Organism: Arabidopsis thaliana
Source: MapMan bin assignment (Mercator4 X4, Ensembl Plants 39)

Hydroxycinnamoyl CoA acyltransferase (2):
- AT1G28680 (HXXXD-type acyl-transferase family protein)
- SDT (spermidine disinapoyl acyltransferase)

Hydroxycinnamoyl transferase (1):
SHT

MapMan bin: Polyamine metabolism > spermidine/spermine > conjugation
Identifier: 8.2.3
Parent bin: Polyamine metabolism > spermidine/spermine
Child terms with annotated genes: Polyamine metabolism > spermidine/spermine > conjugation > spermidine hydroxycinnamoyl CoA acyltransferase (2); Polyamine metabolism > spermidine/spermine > conjugation > spermidine hydroxycinnamoyl transferase (1)
